Organism: Oropetium thomaeum
Source: MapMan bin assignment (PLAZA 5.0)

Genes assigned to this bin (7):
Ot_Chr4_gn34912, Ot_Chr4_g19748, Ot_Chr9_g20398, Ot_Chr4_g19749, Ot_Chr2_g05653, Ot_Chr2_gn33164, Ot_Chr9_gn39373

MapMan bin: Phytohormone action > signalling peptides > NCRP (non-cysteine-rich-peptide) category > CEP-peptide activity > CEP-precursor polypeptide
Identifier: 11.10.1.3.1
Parent bin: Phytohormone action > signalling peptides > NCRP (non-cysteine-rich-peptide) category > CEP-peptide activity
